Organism: Conexibacter woesei DSM 14684. Proteins placed by automatic annotation (unreviewed entries).

Member: ribonucleoside-diphosphate reductase (EC 1.17.4.1). Genes: Cwoe_1715 (D3F166), Cwoe_1716 (D3F167)
  a 2'-deoxyribonucleoside 5'-diphosphate + [thioredoxin]-disulfide + H2O = a ribonucleoside 5'-diphosphate + [thioredoxin]-dithiol [RHEA:23252]

Pathway: DNA replication (genetic information processing) in Conexibacter woesei DSM 14684.
